Cytoskeleton organisation > microfilament network > actin polymerisation > formin actin filament elongation factor activities > group-II formin
Chenopodium quinoa, MapMan bin assignment (MapMan store resource 546)

Identifier: 20.2.2.6.2
Parent bin: Cytoskeleton organisation > microfilament network > actin polymerisation > formin actin filament elongation factor activities

Genes assigned to this bin (8):
aur62007418-ra, aur62008469-ra, aur62012479-ra, aur62021624-ra, aur62027314-ra, aur62031605-ra, aur62039746-ra, aur62043253-ra
